Pathway: RNA polymerase - Roseomonas mucosa
KEGG pathway rmuc03020
Organism: Roseomonas mucosa (Prokaryotes > Bacteria > Alphaproteobacteria > Roseomonas)
The steps and any description are KEGG's general ones. This genome's genes are matched to them by orthology.
Only part of this genome's gene assignments is listed here.
Class: Genetic Information Processing > Transcription

## Genes
  FOB66_15300: DNA-directed RNA polymerase subunit alpha [K03040; EC 2.7.7.6]
  rpoB (FOB66_15450): DNA-directed RNA polymerase subunit beta [K03043; EC 2.7.7.6]
  rpoC (FOB66_15445): DNA-directed RNA polymerase subunit beta' [K03046; EC 2.7.7.6]
  FOB66_10315: DNA-directed RNA polymerase subunit omega [K03060; EC 2.7.7.6]
